Organism: Salimicrobium flavidum. Proteins placed by automatic annotation (unreviewed entries).

Sub-pathway: 5-aminolevulinate from L-glutamyl-tRNA(Glu)
Step 1 of 2: glutamyl-tRNA reductase (EC 1.2.1.70). Genes: hemA (SAMN05421687_10727, A0A1N7JNF1)
  (S)-4-amino-5-oxopentanoate + tRNA(Glu) + NADP(+) = L-glutamyl-tRNA(Glu) + NADPH + H(+) [RHEA:12344]
Step 2 of 2: glutamate-1-semialdehyde 2,1-aminomutase (EC 5.4.3.8). Genes: hemL (SAMN05421687_1067, A0A1N7JH78), hemL (SAMN05421687_10722, A0A1N7JNB3)
  (S)-4-amino-5-oxopentanoate = 5-aminolevulinate [RHEA:14265]

Sub-pathway: coproporphyrinogen-III from 5-aminolevulinate
Step 1 of 4: porphobilinogen synthase (EC 4.2.1.24). Genes: SAMN05421687_10723 (A0A1N7JNA3)
  2 5-aminolevulinate = porphobilinogen + 2 H2O + H(+) [RHEA:24064]
Step 3 of 4: uroporphyrinogen-III synthase (EC 4.2.1.75). Genes: SAMN05421687_10724 (A0A1N7JNE4)
  hydroxymethylbilane = uroporphyrinogen III + H2O [RHEA:18965]
Step 4 of 4: uroporphyrinogen decarboxylase (EC 4.1.1.37). Genes: hemE (SAMN05421687_105106, A0A1N7JDU9)
  uroporphyrinogen III + 4 H(+) = coproporphyrinogen III + 4 CO2 [RHEA:19865]

Pathway: protoporphyrin-IX biosynthesis (porphyrin-containing compound metabolism) in Salimicrobium flavidum.
